Organism: Beutenbergia cavernae DSM 12333. Proteins placed by automatic annotation (unreviewed entries).

Other members. Genes: Bcav_2296 (C5BVU6), Bcav_2457 (C5BWP1)

Pathway: phospholipid metabolism (lipid metabolism) in Beutenbergia cavernae DSM 12333.
